Rathayibacter_sp__Leaf296_SEED_model (roschlec/phdproject): Cysteine and methionine metabolism
Organism: Rathayibacter sp. Leaf296
14 reactions and 15 genes.
The model file names no subsystems; reactions are grouped by the subsystem or pathway that their identifiers have in BiGG, VMH, KEGG or MetaCyc, so a group may be only a fragment of its pathway.

- Acetyl-CoA + L-Serine => CoA + O-Acetyl-L-serine in the cytosol_0. acetyl CoA L serine O acetyltransferase (EC 2.3.1.30), encoded by fig|1736327.6.peg.2440.
- H2S + O-Acetyl-L-serine => Acetate + L-Cysteine in the cytosol_0. O3 acetyl L serine hydrogen sulfide 2 amino 2 carboxyethyltransferase (EC 2.5.1.47, 2.5.1.65), encoded by fig|1736327.6.peg.2441.
- H2O + L-Cysteine => NH3 + Pyruvate + H+ + H2S in the cytosol_0. L Cysteine hydrogen sulfide lyase deaminating pyruvate forming (EC 4.1.99.1, 4.4.1.1, 4.4.1.28), encoded by fig|1736327.6.peg.3284.
- H2S + O-Succinyl-L-homoserine => Succinate + Homocysteine in the cytosol_0. O4 succinyl L homoserine hydrogen sulfide S 3 amino 3 carboxypropyltransferase (EC 2.5.1.-, 2.5.1.48), encoded by fig|1736327.6.peg.3134 or fig|1736327.6.peg.1163 or fig|1736327.6.peg.1791 or fig|1736327.6.peg.3135.
- Homocysteine + 5-Methyltetrahydropteroyltri-L-glutamate <=> L-Methionine + Tetrahydropteroyltri-L-glutamate in the cytosol_0. 5 Methyltetrahydropteroyltri L glutamate L homocysteine S methyltransferase (EC 2.1.1.14), encoded by fig|1736327.6.peg.3455.
- H2O + ATP + L-Methionine => Phosphate + PPi + S-Adenosyl-L-methionine + H+ in the cytosol_0. ATP L methionine S adenosyltransferase (EC 2.5.1.6), encoded by fig|1736327.6.peg.1818.
- H2O + L-Methionine + trdox <=> L-Methionine S-oxide + trdrd in the cytosol_0. L-methionine:oxidized-thioredoxin S-oxidoreductase (EC 1.8.4.13, 1.8.4.14), encoded by fig|1736327.6.peg.1578.
- H2S2O3 + O-Acetyl-L-homoserine + trdrd => Acetate + H+ + Sulfite + Homocysteine + trdox in the cytosol_0. O acetyl L homoserine acetate lyase L homocysteine forming, encoded by fig|1736327.6.peg.3135 or fig|1736327.6.peg.1791 or fig|1736327.6.peg.1163 or fig|1736327.6.peg.3134.
- H2S + O-Acetyl-L-homoserine => Acetate + Homocysteine in the cytosol_0. O acetyl L homoserine hydrogen sulfide S 3 amino 3 carboxypropyltransferase (EC 2.5.1.49, 4.2.99.10), encoded by fig|1736327.6.peg.1791 or fig|1736327.6.peg.1163 or fig|1736327.6.peg.3134 or fig|1736327.6.peg.3135.
- H2O + S-Adenosyl-homocysteine <=> Adenine + S-Ribosylhomocysteine in the cytosol_0. S-Adenosyl-L-homocysteine homocysteinylribohydrolase (EC 3.2.2.9), encoded by fig|1736327.6.peg.3677 and fig|1736327.6.peg.3677.
- H2O + 5-Methylthioadenosine <=> Adenine + 5-Methylthio-D-ribose in the cytosol_0. Methylthioadenosine methylthioribohydrolase (EC 3.2.2.16, 3.2.2.9), encoded by fig|1736327.6.peg.3677 and fig|1736327.6.peg.3677.
- Acetyl-CoA + L-Homoserine => CoA + O-Acetyl-L-homoserine in the cytosol_0. Acetyl-CoA:L-homoserine O-acetyltransferase (EC 2.3.1.31), encoded by fig|1736327.6.peg.1162 or fig|1736327.6.peg.2064.
- NAD + 3-Mercaptolactate <=> NADH + H+ + Mercaptopyruvate in the cytosol_0. 3-Mercaptolactate:NAD+ oxidoreductase (EC 1.1.1.27), encoded by fig|1736327.6.peg.1871.
- Putrescine + S-Adenosylmethioninamine => H+ + 5-Methylthioadenosine + Spermidine in the cytosol_0. S-Adenosylmethioninamine:putrescine 3-aminopropyltransferase (EC 2.5.1.16), encoded by fig|1736327.6.peg.631.

Genes: fig|1736327.6.peg.2440, fig|1736327.6.peg.3677, fig|1736327.6.peg.2441, fig|1736327.6.peg.3134, fig|1736327.6.peg.1163, fig|1736327.6.peg.1791, fig|1736327.6.peg.3135, fig|1736327.6.peg.3455, fig|1736327.6.peg.3284, fig|1736327.6.peg.1818, fig|1736327.6.peg.1578, fig|1736327.6.peg.1162, fig|1736327.6.peg.2064, fig|1736327.6.peg.1871, fig|1736327.6.peg.631